Organism: Labilithrix luteola DSM 27648, genome GCF_001263205.1 (Myxococcota); 5 of 8 orthologous groups of one pathway present.

- CysN, Sulfate adenylyltransferase large subunit (COG2895; EC 2.7.7.4): AKJ09_RS00585 (WP_146645057.1, 428 aa)
- CysH, Phosphoadenylyl sulfate (PAPS) reductase (COG0175; EC 1.8.4.8): AKJ09_RS00590 (WP_275936598.1, 301 aa), AKJ09_RS00600 (WP_205633555.1, 248 aa)
- CysI, Sulfite reductase beta subunit (hemoprotein) (COG0155; EC 1.8.1.2): AKJ09_RS00610 (WP_240488364.1, 611 aa)
- CysE, Serine acetyltransferase (COG1045; EC 2.3.1.30): AKJ09_RS26950 (WP_169927893.1, 552 aa), AKJ09_RS29700 (WP_169927977.1, 272 aa), AKJ09_RS51750 (WP_146655263.1, 253 aa), AKJ09_RS55630 (WP_275936648.1, 258 aa)
- CysK, Cysteine synthase (COG0031; EC 2.5.1.47): AKJ09_RS11380 (WP_146647217.1, 505 aa), AKJ09_RS38255 (WP_146652779.1, 305 aa), AKJ09_RS41285 (WP_146653331.1, 315 aa), AKJ09_RS41305 (WP_275936690.1, 320 aa), AKJ09_RS50710 (WP_169928664.1, 316 aa)
Not found in this genome: MET3 (COG2046), CysC (COG0529), CysJ (COG0369)

Pathway or system: Cysteine biosynthesis.
